Methylglyoxal degradation in Salpingoeca rosetta

Class: Secondary metabolite metabolism. Proteins placed by automatic annotation (unreviewed entries).

Sub-pathway: (R)-lactate from methylglyoxal
Step 1 of 2: lactoylglutathione lyase (EC 4.4.1.5). Genes: PTSG_02033 (F2TZP1)
  (R)-S-lactoylglutathione = methylglyoxal + glutathione [RHEA:19069]
